A KEGG organism pathway
Organism: Antechinus flavipes (yellow-footed antechinus) (Eukaryotes > Animals > Mammals > other Metatheria)
Projected from a reference pathway through KEGG orthologs, so not all of it need apply to this organism.

## Interactions and regulation (reference wiring, genes placed by orthology)
  UBA7 binds UBA52 group (UBA52, RPS27A, UBC, UBB, 127564408 [RP-L40e]).
  PRKN has lost its interaction with UBE2L3/UBE2L6, the complex of PSMA6 group (PSMA6, PSMA2, PSMA4, PSMA8, PSMA7, PSMA5, PSMA1, PSMA3, PSMB6, PSMB7, PSMB3, PSMB2, PSMB5, PSMB1, PSMB4) + PSMC2 group (PSMC2, PSMC1, PSMC4, PSMC6, PSMC3, PSMC5, PSMD2, PSMD1, PSMD3, PSMD9, PSMD12, PSMD11, PSMD6, PSMD7, PSMD13, PSMD14, PSMD8, ADRM1, SEM1), GPR37, SEPTIN5 and SNCAIP.
  UBE2L3/UBE2L6 binds UBA52 group.
  UBA52 group binds UBA52 group.
  Adenosine activates ADORA2A.
  ADORA2A activates GNAL/GNAS.
  GNAL/GNAS activates ADCY5.
  ADCY5 activates 3',5'-Cyclic AMP.
  3',5'-Cyclic AMP activates PRKACA group (PRKACA, PRKACB, 127543087 [PKA], 127548938 [PKA]).
  Calcium cation activates CALM2 group (CALM2, CALM1, CALML4, CALML6, CALM3, 127564795 [CALM]).
  CALM2 group activates CAMK2D group (CAMK2D, CAMK2B, CAMK2A, CAMK2G).
  CAMK2D group activates MAPT by phosphorylation.
  PRKN activates PLCG1.
  PLCG1 activates D-myo-Inositol 1,4,5-trisphosphate and Diacylglycerol.
  D-myo-Inositol 1,4,5-trisphosphate activates ITPR1/ITPR2/ITPR3.
  ITPR1/ITPR2/ITPR3 activates Calcium cation.
  HSPA5 inhibits ATF6, ERN1 and EIF2AK3.
  ATF6 induces expression of DDIT3.
  EIF2AK3 activates EIF2S1.
  EIF2S1 activates ATF4.
  ATF4 induces expression of DDIT3.
  ERN1 activates XBP1.
  PRKN has lost its interaction with 127553902 [MAO]/127553905 [MAO].
  Dopamine has lost its interaction with DRD2 and DRD1.
  DRD2 has lost its interaction with GNAI1/GNAI2/GNAI3.
  GNAI1/GNAI2/GNAI3 has lost its interaction with ADCY5.
  DRD1 has lost its interaction with GNAL/GNAS.
  GNAL/GNAS has lost its interaction with ADCY5.
  ADCY5 has lost its interaction with 3',5'-Cyclic AMP.
  3',5'-Cyclic AMP has lost its interaction with PRKACA group.
  Rotenone inhibits ND1 group (ND1, ND2, ND3, ND4, ND4L, ND5, ND6, NDUFV1, NDUFV2, NDUFV3, NDUFA2, NDUFA3, NDUFA5, NDUFA6, NDUFA7, NDUFA8, NDUFA9, NDUFA10, NDUFAB1, NDUFA11, NDUFA12, NDUFA13, NDUFB1, NDUFB2, NDUFB3, NDUFB4, NDUFB5, NDUFB6, NDUFB7, NDUFB8, NDUFB9, NDUFB10, NDUFB11, NDUFS1, NDUFS2, NDUFS3, NDUFS4, NDUFS5, NDUFS6, NDUFS7, NDUFS8, NDUFC1, NDUFC2).
  Manganese inhibits SDHA group (SDHA, SDHB, SDHC, SDHD).
  1-Methyl-4-phenylpyridinium inhibits ND1 group.
  PINK1 inhibits ND1 group.
  Calcium cation activates VDAC1 group (VDAC1, SLC25A31, SLC25A4, SLC25A6, PPIF, VDAC2, VDAC3, 127541140 [VDAC1], 127538715 [SLC25A4S], 127549804 [SLC25A4S]).
  VDAC1 group activates 127538855 [CYC]/127554527 [CYC]/127564362 [CYC].
  127538855 [CYC]/127554527 [CYC]/127564362 [CYC] activates CASP9.
  CASP9 activates CASP3.
  TRAP1 inhibits 127538855 [CYC]/127554527 [CYC]/127564362 [CYC].
  PINK1 has lost its interaction with HTRA2.
  HTRA2 inhibits 127538855 [CYC]/127554527 [CYC]/127564362 [CYC].
  APAF1 activates CASP9.
  Maneb inhibits CYTB group (CYTB, 127550666 [UQCRFS1], 127564602 [QCR2], 127563403 [QCR6], 127544306 [QCR7], 127546320 [QCR8], 127545659 [QCR9], 127545173 [QCR10]).
  PINK1 has lost its interaction with PRKN.
  PRKN has lost its interaction with MFN1/MFN2.
  PARK7 has lost its interaction with BCL2L1.
  BCL2L1 has lost its interaction with BAX.
  BAX activates 127538855 [CYC]/127554527 [CYC]/127564362 [CYC].
  PRKN has lost its interaction with BAX.
  TUBA4A group (TUBA4A, TUBA1C, 127538419 [TUBA], 127538906 [TUBA], 127538907 [TUBA], 127545775 [TUBA], 127545800 [TUBA], 127553080 [TUBA], 127562711 [TUBA], 127564152 [TUBA]) binds TUBB6 group (TUBB6, TUBB4A, TUBB3, TUBB1, TUBB4B, TUBB, 127544229 [TUBB], 127544230 [TUBB]).
  Reactive oxygen species inhibits KEAP1 and TXN2/TXN/127542864 [TXN].
  TXN2/TXN/127542864 [TXN] inhibits the complex of DAXX + MAP3K5.
  The complex of DAXX + MAP3K5 activates MAPK10/MAPK9/MAPK8.
  KEAP1 inhibits NFE2L2.
  NFE2L2 induces expression of TXN2/TXN/127542864 [TXN].
  DAXX has lost its interaction with PARK7 and TP53.
  PARK7 has lost its interaction with the complex of DAXX + MAP3K5, NFE2L2 and TP53.
  TP53 induces expression of DUSP1.

## Genes
  SDHA (127543575): succinate dehydrogenase (ubiquinone) flavoprotein subunit [K00234; EC 1.3.5.1]
  SDHB (127555810): succinate dehydrogenase (ubiquinone) iron-sulfur subunit [K00235; EC 1.3.5.1]
  SDHC (127562493): succinate dehydrogenase (ubiquinone) cytochrome b560 subunit [K00236]
  SDHD (127554993): succinate dehydrogenase (ubiquinone) membrane anchor subunit [K00237]
  127553902: amine oxidase [flavin-containing] B [K00274; EC 1.4.3.4]
  127553905: amine oxidase [flavin-containing] A-like isoform X1 [K00274; EC 1.4.3.4]
  127550666: ubiquinol-cytochrome c reductase iron-sulfur subunit [K00411; EC 7.1.1.8]
  CYTB (65342088): ubiquinol-cytochrome c reductase cytochrome b subunit [K00412]
  127564602: ubiquinol-cytochrome c reductase core subunit 2 [K00415]
  127563403: ubiquinol-cytochrome c reductase subunit 6 [K00416]
  127544306: ubiquinol-cytochrome c reductase subunit 7 [K00417]
  127546320: ubiquinol-cytochrome c reductase subunit 8 [K00418]
  127545659: ubiquinol-cytochrome c reductase subunit 9 [K00419]
  127545173: ubiquinol-cytochrome c reductase subunit 10 [K00420]
  TH (127540567): tyrosine 3-monooxygenase [K00501; EC 1.14.16.2]
  PLCG1 (127550395): 1-phosphatidylinositol 4,5-bisphosphate phosphodiesterase gamma-1 isoform X1 [K01116; EC 3.1.4.11]
  APAF1 (127564838): apoptotic protease-activating factor 1 [K02084]
  ATP8 (65342082): F-type H+-transporting ATPase subunit 8 [K02125]
  ATP6 (65342057): F-type H+-transporting ATPase subunit a [K02126]
  ATP5PB (127559332): F-type H+-transporting ATPase subunit b [K02127]
  ATP5MC3 (127554548): ATP synthase F(0) complex subunit C3, mitochondrial [K02128]
  ATP5MC2 (127564220): ATP synthase F(0) complex subunit C2, mitochondrial isoform X1 [K02128]
  ATP5PF (127553812): F-type H+-transporting ATPase subunit 6 [K02131]
  ATP5F1B (127564577): F-type H+-transporting ATPase subunit beta [K02133; EC 7.1.2.2]
  ATP5F1D (127545105): F-type H+-transporting ATPase subunit delta [K02134]
  ATP5F1E (127548972): F-type H+-transporting ATPase subunit epsilon [K02135]
  ATP5F1C (127539138): F-type H+-transporting ATPase subunit gamma [K02136]
  ATP5PO (127553862): F-type H+-transporting ATPase subunit O [K02137]
  ATP5PD (127560488): F-type H+-transporting ATPase subunit d [K02138]
  BAX (127556582): apoptosis regulator BAX [K02159]
  CALM2 (127548058): calmodulin-2 [K02183]
  CALM1 (127549410): calmodulin-1 [K02183]
  CALML4 (127551228): calmodulin-like protein 4 isoform X1 [K02183]
  CALML6 (127555994): calmodulin-like protein 6 [K02183]
  CALM3 (127556283): calmodulin-3 [K02183]
  127564795: calmodulin-A-like [K02183]
  CASP3 (127542048): caspase-3 [K02187; EC 3.4.22.56]
  COX1 (65342079): cytochrome c oxidase subunit 1 [K02256; EC 7.1.1.9]
  COX2 (65342081): cytochrome c oxidase subunit 2 [K02261]
  COX3 (65342058): cytochrome c oxidase subunit 3 [K02262]
  127551972: cytochrome c oxidase subunit 5a [K02264]
  127548819: cytochrome c oxidase subunit 5b [K02265]
  127545557: cytochrome c oxidase subunit 6A1, mitochondrial [K02266]
  127556103: cytochrome c oxidase subunit 6b [K02267]
  127544329: cytochrome c oxidase subunit 6c [K02268]
  127556053: cytochrome c oxidase subunit 7A1, mitochondrial-like [K02270]
  127561918: cytochrome c oxidase subunit 7A2, mitochondrial [K02270]
  127542331: cytochrome c oxidase subunit 7b [K02271]
  127559383: cytochrome c oxidase subunit 7c [K02272]
  127541977: cytochrome c oxidase subunit 8 [K02273]
  DAXX (127561120): death domain-associated protein 6 [K02308]
  PSMA1 (127540003): 20S proteasome subunit alpha 6 [K02725; EC 3.4.25.1]
  PSMA2 (127549971): 20S proteasome subunit alpha 2 [K02726; EC 3.4.25.1]
  PSMA3 (127549573): 20S proteasome subunit alpha 7 [K02727; EC 3.4.25.1]
  PSMA4 (127552053): 20S proteasome subunit alpha 3 [K02728; EC 3.4.25.1]
  PSMA5 (127559389): 20S proteasome subunit alpha 5 [K02729; EC 3.4.25.1]
  PSMA6 (127549756): 20S proteasome subunit alpha 1 [K02730; EC 3.4.25.1]
  PSMA8 (127543933): proteasome subunit alpha-type 8 [K02731; EC 3.4.25.1]
  PSMA7 (127548991): proteasome subunit alpha type-7 [K02731; EC 3.4.25.1]
  PSMB1 (127562468): 20S proteasome subunit beta 6 [K02732; EC 3.4.25.1]
  PSMB2 (127555404): 20S proteasome subunit beta 4 [K02734; EC 3.4.25.1]
  PSMB3 (127560237): 20S proteasome subunit beta 3 [K02735; EC 3.4.25.1]
  PSMB4 (127559072): 20S proteasome subunit beta 7 [K02736; EC 3.4.25.1]
  PSMB5 (127551044): 20S proteasome subunit beta 5 [K02737; EC 3.4.25.1]
  PSMB6 (127560936): 20S proteasome subunit beta 1 [K02738; EC 3.4.25.1]
  PSMB7 (127550562): 20S proteasome subunit beta 2 [K02739; EC 3.4.25.1]
  UBA52 (127545209): ubiquitin-large subunit ribosomal protein L40e [K02927]
  127564408: ubiquitin-large subunit ribosomal protein L40e [K02927]
  RPS27A (127548095): ubiquitin-small subunit ribosomal protein S27Ae [K02977]
  PSMD2 (127563450): 26S proteasome regulatory subunit N1 [K03028]
  PSMD14 (127554618): 26S proteasome regulatory subunit N11 [K03030]
  PSMD8 (127556170): 26S proteasome regulatory subunit N12 [K03031]
  PSMD1 (127563197): 26S proteasome regulatory subunit N2 [K03032]
  PSMD3 (127560203): 26S proteasome regulatory subunit N3 [K03033]
  PSMD12 (127560577): 26S proteasome regulatory subunit N5 [K03035]
  PSMD11 (127558974): 26S proteasome regulatory subunit N6 [K03036]
  PSMD6 (127550873): 26S proteasome regulatory subunit N7 [K03037]
  PSMD7 (127547730): 26S proteasome regulatory subunit N8 [K03038]
  PSMD13 (127541156): 26S proteasome regulatory subunit N9 [K03039]
  PSMC2 (127564061): 26S proteasome regulatory subunit T1 [K03061]
  PSMC1 (127549413): 26S proteasome regulatory subunit T2 [K03062]
  PSMC4 (127556119): 26S proteasome regulatory subunit T3 [K03063]
  PSMC6 (127549706): 26S proteasome regulatory subunit T4 [K03064]
  PSMC3 (127540006): 26S proteasome regulatory subunit T5 [K03065]
  PSMC5 (127560427): 26S proteasome regulatory subunit T6 [K03066]
  EIF2S1 (127549650): eukaryotic translation initiation factor 2 subunit 1 [K03237]
  TXN2 (127538124): thioredoxin, mitochondrial [K03671]
  TXN (127538781): thioredoxin [K03671]
  127542864: thioredoxin, mitochondrial-like [K03671]
  ND1 (65342071): NADH-ubiquinone oxidoreductase chain 1 [K03878; EC 7.1.1.2]
  ND2 (65342074): NADH-ubiquinone oxidoreductase chain 2 [K03879; EC 7.1.1.2]
  ND3 (65342083): NADH-ubiquinone oxidoreductase chain 3 [K03880; EC 7.1.1.2]
  ND4 (65342061): NADH-ubiquinone oxidoreductase chain 4 [K03881; EC 7.1.1.2]
  ND4L (65342084): NADH-ubiquinone oxidoreductase chain 4L [K03882; EC 7.1.1.2]
  ND5 (65342087): NADH-ubiquinone oxidoreductase chain 5 [K03883; EC 7.1.1.2]
  ND6 (65342063): NADH-ubiquinone oxidoreductase chain 6 [K03884; EC 7.1.1.2]
  NDUFS1 (127553190): NADH dehydrogenase (ubiquinone) Fe-S protein 1 [K03934; EC 7.1.1.2]
  NDUFS2 (127562486): NADH dehydrogenase (ubiquinone) Fe-S protein 2 [K03935; EC 7.1.1.2]
  NDUFS3 (127540474): NADH dehydrogenase (ubiquinone) Fe-S protein 3 [K03936; EC 7.1.1.2]
  NDUFS4 (127557292): NADH dehydrogenase (ubiquinone) Fe-S protein 4 [K03937]
  NDUFS5 (127555456): NADH dehydrogenase (ubiquinone) Fe-S protein 5 [K03938]
  NDUFS6 (127543595): NADH dehydrogenase (ubiquinone) Fe-S protein 6 [K03939]
  NDUFS7 (127545117): NADH dehydrogenase (ubiquinone) Fe-S protein 7 [K03940; EC 7.1.1.2]
  NDUFS8 (127542056): NADH dehydrogenase (ubiquinone) Fe-S protein 8 [K03941; EC 7.1.1.2]
  NDUFV1 (127539745): NADH dehydrogenase (ubiquinone) flavoprotein 1 [K03942; EC 7.1.1.2]
  NDUFV2 (127544020): NADH dehydrogenase (ubiquinone) flavoprotein 2 [K03943; EC 7.1.1.2]
  NDUFV3 (127553793): NADH dehydrogenase (ubiquinone) flavoprotein 3 [K03944]
  NDUFA2 (127550006): NADH dehydrogenase (ubiquinone) 1 alpha subcomplex subunit 2 [K03946]
  NDUFA3 (127556511): NADH dehydrogenase (ubiquinone) 1 alpha subcomplex subunit 3 [K03947]
  NDUFA5 (127564243): NADH dehydrogenase (ubiquinone) 1 alpha subcomplex subunit 5 [K03949]
  NDUFA6 (127538482): NADH dehydrogenase (ubiquinone) 1 alpha subcomplex subunit 6 [K03950]
  NDUFA7 (127545297): NADH dehydrogenase (ubiquinone) 1 alpha subcomplex subunit 7 [K03951]
  NDUFA8 (127550545): NADH dehydrogenase (ubiquinone) 1 alpha subcomplex subunit 8 [K03952]
  NDUFA9 (127539054): NADH dehydrogenase (ubiquinone) 1 alpha subcomplex subunit 9 [K03953]
  NDUFA10 (127562579): NADH dehydrogenase (ubiquinone) 1 alpha subcomplex subunit 10 [K03954]
  NDUFAB1 (127542072): NADH dehydrogenase (ubiquinone) 1 alpha/beta subcomplex 1, acyl-carrier protein [K03955]
  NDUFA11 (127544893): NADH dehydrogenase (ubiquinone) 1 alpha subcomplex subunit 11 [K03956]
  NDUFB1 (127549377): NADH dehydrogenase (ubiquinone) 1 beta subcomplex subunit 1 [K03957]
  NDUFB2 (127539364): NADH dehydrogenase (ubiquinone) 1 beta subcomplex subunit 2 [K03958]
  NDUFB3 (127553233): NADH dehydrogenase (ubiquinone) 1 beta subcomplex subunit 3 [K03959]
  NDUFB4 (127554119): NADH dehydrogenase (ubiquinone) 1 beta subcomplex subunit 4 [K03960]
  NDUFB5 (127552899): NADH dehydrogenase (ubiquinone) 1 beta subcomplex subunit 5 [K03961]
  NDUFB6 (127545993): NADH dehydrogenase (ubiquinone) 1 beta subcomplex subunit 6 [K03962]
  NDUFB7 (127544854): NADH dehydrogenase (ubiquinone) 1 beta subcomplex subunit 7 [K03963]
  NDUFB8 (127551475): NADH dehydrogenase (ubiquinone) 1 beta subcomplex subunit 8 [K03964]
  NDUFB9 (127544438): NADH dehydrogenase (ubiquinone) 1 beta subcomplex subunit 9 [K03965]
  NDUFB10 (127543410): NADH dehydrogenase (ubiquinone) 1 beta subcomplex subunit 10 [K03966]
  NDUFC1 (127539960): NADH dehydrogenase (ubiquinone) 1 subunit C1 [K03967]
  NDUFC2 (127555123): NADH dehydrogenase (ubiquinone) 1 subunit C2 [K03968]
  DRD1 (127550223): dopamine receptor D1 [K04144]
  DRD2 (127555002): dopamine receptor D2 [K04145]
  GPR37 (127538327): prosaposin receptor [K04243]
  ADORA2A (127545896): adenosine receptor A2a [K04266]
  127543087: cAMP-dependent protein kinase catalytic subunit alpha [K04345; EC 2.7.11.11]
  PRKACA (127544835): cAMP-dependent protein kinase catalytic subunit alpha [K04345; EC 2.7.11.11]
  127548938: cAMP-dependent protein kinase catalytic subunit alpha-like [K04345; EC 2.7.11.11]
  PRKACB (127563015): cAMP-dependent protein kinase catalytic subunit beta isoform X1 [K04345; EC 2.7.11.11]
  ATF4 (127538329): LOW QUALITY PROTEIN: cyclic AMP-dependent transcription factor ATF-4 [K04374]
  MAPT (127560384): microtubule-associated protein tau isoform X1 [K04380]
  CASP9 (127555841): caspase-9 [K04399; EC 3.4.22.62]
  MAP3K5 (127562250): mitogen-activated protein kinase kinase kinase 5 [K04426; EC 2.7.11.25]
  MAPK10 (127542137): mitogen-activated protein kinase 10 isoform X1 [K04440; EC 2.7.11.24]
  MAPK9 (127550306): mitogen-activated protein kinase 9 isoform X1 [K04440; EC 2.7.11.24]
  MAPK8 (127551815): mitogen-activated protein kinase 8 isoform X1 [K04440; EC 2.7.11.24]
  TP53 (127560870): cellular tumor antigen p53 isoform X1 [K04451]
  DDIT3 (127538074): DNA damage-inducible transcript 3 protein [K04452]
  CAMK2D (127540938): calcium/calmodulin-dependent protein kinase type II subunit delta isoform X1 [K04515; EC 2.7.11.17]
  CAMK2B (127548830): calcium/calmodulin-dependent protein kinase type II subunit beta isoform X1 [K04515; EC 2.7.11.17]
  CAMK2A (127550086): calcium/calmodulin-dependent protein kinase type II subunit alpha isoform X1 [K04515; EC 2.7.11.17]
  CAMK2G (127551909): calcium/calmodulin-dependent protein kinase type II subunit gamma isoform X1 [K04515; EC 2.7.11.17]
  UBE2L3 (127545788): ubiquitin-conjugating enzyme E2 L3 [K04552; EC 2.3.2.23]
  UBE2L6 (127541228): ubiquitin/ISG15-conjugating enzyme E2 L6 [K04553; EC 2.3.2.23]
  UBE2J2 (127556027): ubiquitin-conjugating enzyme E2 J2 [K04554; EC 2.3.2.23]
  UBE2G2 (127562508): ubiquitin-conjugating enzyme E2 G2 [K04555; EC 2.3.2.23]
  PRKN (127562395): E3 ubiquitin-protein ligase parkin [K04556; EC 2.3.2.31]
  SEPTIN5 (127545739): septin-5 isoform X1 [K04557]
  SNCAIP (127562315): synphilin-1 [K04558]
  SOD1 (127553844): superoxide dismutase [Cu-Zn] [K04565; EC 1.15.1.1]
  BCL2L1 (127550456): bcl-2-like protein 1 isoform X1 [K04570]
  GNAI1 (127538251): guanine nucleotide-binding protein G(i) subunit alpha [K04630]
  GNAI2 (127554531): guanine nucleotide-binding protein G(i) subunit alpha [K04630]
  GNAI3 (127559382): guanine nucleotide-binding protein G(i) subunit alpha [K04630]
  GNAS (127548965): guanine nucleotide-binding protein G(s) subunit alpha [K04632]
  GNAL (127544031): guanine nucleotide-binding protein G(olf) subunit alpha [K04633]
  ITPR1 (127551451): inositol 1,4,5-trisphosphate receptor type 1 isoform X1 [K04958]
  ITPR2 (127539174): inositol 1,4,5-trisphosphate receptor type 2 [K04959]
  ITPR3 (127561144): inositol 1,4,5-trisphosphate receptor type 3 isoform X1 [K04960]
  RYR3 (127546628): ryanodine receptor 3 [K04963]
  SLC6A3 (127543592): solute carrier family 6 (neurotransmitter transporter, dopamine) member 3 [K05036]
  UCHL1 (127539985): ubiquitin carboxyl-terminal hydrolase L1 [K05611; EC 3.4.19.12]
  NFE2L2 (127554530): nuclear factor erythroid 2-related factor 2 isoform X1 [K05638]
  PARK7 (127555917): protein DJ-1 [K05687; EC 3.5.1.124]
  PINK1 (127555757): serine/threonine-protein kinase PINK1, mitochondrial [K05688; EC 2.7.11.1]
  127541140: LOW QUALITY PROTEIN: voltage-dependent anion-selective channel protein 1-like [K05862]
  VDAC1 (127549828): voltage-dependent anion-selective channel protein 1 [K05862]
  127538715: ADP/ATP translocase 3-like [K05863]
  SLC25A31 (127539964): ADP/ATP translocase 4 [K05863]
  SLC25A4 (127540685): ADP/ATP translocase 1 [K05863]
  127549804: ADP/ATP translocase 3 [K05863]
  SLC25A6 (127553688): ADP/ATP translocase 3 [K05863]
  MFN2 (127555858): mitofusin-2 [K06030; EC 3.6.5.-]
  ADRM1 (127548993): 26S proteasome regulatory subunit N13 [K06691]
  PSMD9 (127545434): 26S proteasome regulatory subunit N4 [K06693]
  127538419: tubulin alpha-8 chain-like [K07374]
  127538906: tubulin alpha-1A chain [K07374]
  127538907: tubulin alpha-1B chain isoform X1 [K07374]
  127545775: tubulin alpha-3 chain [K07374]
  127545800: tubulin alpha-3 chain [K07374]
  127553080: tubulin alpha-1D chain isoform X1 [K07374]
  TUBA4A (127553081): tubulin alpha-4A chain [K07374]
  127562711: tubulin alpha-8 chain [K07374]
  TUBA1C (127564084): tubulin alpha-1C chain [K07374]
  127564152: tubulin alpha-8 chain [K07374]
  TUBB6 (127544037): tubulin beta-6 chain [K07375]
  127544229: tubulin beta-2A chain [K07375]
  127544230: tubulin beta-2B chain [K07375]
  TUBB4A (127544867): tubulin beta-4A chain [K07375]
  TUBB3 (127547758): tubulin beta-3 chain [K07375]
  TUBB1 (127548969): tubulin beta-1 chain [K07375]
  TUBB4B (127549090): tubulin beta-4B chain [K07375]
  TUBB (127561045): tubulin beta chain isoform X1 [K07375]
  ADCY5 (127554148): adenylate cyclase 5 [K08045; EC 4.6.1.1]
  HTRA2 (127541189): serine protease HTRA2, mitochondrial [K08669; EC 3.4.21.108]
  127538855: cytochrome c-like [K08738]
  127554527: cytochrome c 2-like [K08738]
  127564362: cytochrome c, somatic [K08738]
  UBC (127545382): polyubiquitin-C [K08770]
  UBB (127558769): polyubiquitin-B isoform X1 [K08770]
  LRRK2 (127563983): leucine-rich repeat serine/threonine-protein kinase 2 [K08844; EC 2.7.11.1]
  ERN1 (127560415): serine/threonine-protein kinase/endoribonuclease IRE1 [K08852; EC 2.7.11.1, 3.1.26.-]
  EIF2AK3 (127547478): eukaryotic translation initiation factor 2-alpha kinase 3 [K08860; EC 2.7.11.1]
  XBP1 (127545638): LOW QUALITY PROTEIN: X-box-binding protein 1 [K09027]
  ATF6 (127562993): cyclic AMP-dependent transcription factor ATF-6 alpha isoform X1 [K09054]
  TRAP1 (127542186): TNF receptor-associated protein 1 [K09488]
  HSPA5 (127550576): endoplasmic reticulum chaperone BiP [K09490; EC 5.6.1.10]
  PPIF (127551872): peptidyl-prolyl isomerase F (cyclophilin D) [K09565; EC 5.2.1.8]
  KIF5A (127538343): kinesin heavy chain isoform X1 [K10396; EC 5.6.1.3]
  KIF5C (127554389): kinesin heavy chain [K10396; EC 5.6.1.3]
  KIF5B (127563991): kinesin-1 heavy chain [K10396; EC 5.6.1.3]
  KLC2 (127539708): kinesin light chain 2 [K10407]
  KLC1 (127549873): kinesin light chain 1 isoform X1 [K10407]
  KLC3 (127556322): kinesin light chain 3 isoform X1 [K10407]
  KLC4 (127561764): kinesin light chain 4 [K10407]
  KEAP1 (127544731): kelch-like protein 19 [K10456]
  UBE2J1 (127561993): ubiquitin-conjugating enzyme E2 J1 [K10578; EC 2.3.2.23]
  UBA7 (127554628): ubiquitin-activating enzyme E1-like [K10698; EC 6.2.1.45]
  SEM1 (127564161): 26S proteasome complex subunit SEM1 [K10881]
  NDUFB11 (127554214): NADH dehydrogenase (ubiquinone) 1 beta subcomplex subunit 11 [K11351]
  NDUFA12 (127564342): NADH dehydrogenase (ubiquinone) 1 alpha subcomplex subunit 12 [K11352]
  NDUFA13 (127545002): NADH dehydrogenase (ubiquinone) 1 alpha subcomplex subunit 13 [K11353]
  SLC39A1 (127559875): zinc transporter ZIP1 [K14709]
  SLC39A4 (127544594): solute carrier family 39 (zinc transporter), member 4 [K14710]
  SLC39A5 (127539094): solute carrier family 39 (zinc transporter), member 5 [K14711]
  SLC39A6 (127543563): solute carrier family 39 (zinc transporter), member 6 [K14712]
  SLC39A7 (127561124): solute carrier family 39 (zinc transporter), member 7 [K14713]
  SLC39A8 (127540751): solute carrier family 39 (zinc transporter), member 8 [K14714]
  SLC39A9 (127549680): solute carrier family 39 (zinc transporter), member 9 [K14715]
  SLC39A10 (127554451): solute carrier family 39 (zinc transporter), member 10 [K14716]
  SLC39A11 (127560529): solute carrier family 39 (zinc transporter), member 11 [K14717]
  SLC39A13 (127539957): solute carrier family 39 (zinc transporter), member 13 [K14719]
  SLC39A14 (127548328): solute carrier family 39 (zinc transporter), member 14 [K14720]
  VDAC2 (127551885): voltage-dependent anion-selective channel protein 2 [K15040]
  VDAC3 (127548278): voltage-dependent anion-selective channel protein 3 [K15041]
  MCU (127551934): calcium uniporter protein, mitochondrial [K20858]
  DUSP1 (127550205): dual specificity protein phosphatase 1 [K21278; EC 3.1.3.16, 3.1.3.48]
  MFN1 (127552895): mitofusin-1 [K21356; EC 3.6.5.-]
  SLC11A2 (127538087): natural resistance-associated macrophage protein 2 [K21398]

This pathway is Parkinson disease - Antechinus flavipes (yellow-footed antechinus).
KEGG pathway afz05012
Class: Human Diseases > Neurodegenerative disease
